EMBL GEMs Corynebacterium sputi DSM 45148: Glyoxylate and dicarboxylate metabolism
Organism: Corynebacterium sputi DSM 45148
3 reactions and 2 genes.
The model file names no subsystems; reactions are grouped by the subsystem or pathway that their identifiers have in BiGG, VMH, KEGG or MetaCyc, so a group may be only a fragment of its pathway.

reaction | equation | compartment | EC | gene rule | PMID
GLYCTO1: Glycolate oxidase | Glycolate + O2 => Glyoxylate + Hydrogen peroxide | cytosol | 1.1.3.15 | WP_034647675.1 | -
GLXO1: Glyoxylate oxidase | Glyoxylate + H2O + NAD+ => 2 H+ + NADH + Oxalate | cytosol | - | WP_027019014.1 | -
SPT_syn: Serine-glyoxilate aminotransferase | Glyoxylate + L-Serine <=> Glycine + Hydroxypyruvate | cytosol | 2.6.1.45 | - | -

Genes: WP_027019014.1, WP_034647675.1